Gut microbiome atlas model msp_1958: Chloroalkane and chloroalkene degradation
Organism: unclassified Sutterellaceae (metagenomic species pangenome msp_1958)
5 reactions.
The model file names no subsystems; reactions are grouped by the subsystem or pathway that their identifiers have in BiGG, VMH, KEGG or MetaCyc, so a group may be only a fragment of its pathway.

reaction | equation | compartment | EC | gene rule | PMID
rxn03598: Chloroacetaldehyde:NAD+ oxidoreductase | H2O + NAD + 2-Chloroethanal => NADH + 2 H+ + Chloroacetic acid | cytosol | 1.2.1.3 | - | -
rxn14054: trans-3-Chloro-2-propene-1-ol:NAD+ oxidoreductase | NAD + trans-3-Chloro-2-propene-1-ol <=> NADH + H+ + 3-Chloroallyl aldehyde | cytosol | 1.1.1.1 | - | -
rxn03552 | H2O + 3-Chloroallyl aldehyde => 3 H+ + trans-3-Chloroacrylic acid | cytosol | 1.2.1.3 | - | -
rxn14089: cis-3-Chloro-2-propene-1-ol:NAD+ oxidoreductase | NAD + cis-3-Chloro-2-propene-1-ol <=> NADH + H+ + cis-3-Chloroallyl aldehyde | cytosol | 1.1.1.1 | - | -
rxn06890 | H2O + cis-3-Chloroallyl aldehyde => 3 H+ + cis-3-Chloroacrylic acid | cytosol | 1.2.1.3 | - | -